MapMan bin: Carbohydrate metabolism > nucleotide sugar biosynthesis > UDP-D-glucuronic acid biosynthesis > myo-inositol oxidation pathway (MIOP) > myo-inositol oxygenase
Species: Triticum turgidum
Database: MapMan bin assignment (PLAZA 5.0)
Identifier: 3.13.3.2.1
Parent bin: Carbohydrate metabolism > nucleotide sugar biosynthesis > UDP-D-glucuronic acid biosynthesis > myo-inositol oxidation pathway (MIOP)

Genes assigned to this bin (2):
- TRITD7Av1G193160
- TRITD7Bv1G151640
